Subunit: PKMYT1
Organism: Homo sapiens

Predicted complexes listed under this subunit:
- PLIN3, PKMYT1 [hu.MAP3]